L-rhamnose degradation in Spirochaeta isovalerica

Class: Carbohydrate degradation. Proteins placed by automatic annotation (unreviewed entries).

Sub-pathway: glycerone phosphate from L-rhamnose
Step 1 of 3: L-rhamnose isomerase (EC 5.3.1.14). Genes: rhaA (HNR50_001533, A0A841R7P0)
  L-rhamnopyranose = L-rhamnulose [RHEA:23160]
